One subsystem of EMBL GEMs Nocardia brasiliensis ATCC 700358 HUJEG 1, a genome-scale metabolic model of Nocardia brasiliensis ATCC 700358 HUJEG 1: 3 reactions and 2 genes.
The model file names no subsystems; reactions are grouped by the subsystem or pathway that their identifiers have in BiGG, VMH, KEGG or MetaCyc, so a group may be only a fragment of its pathway.

reaction | equation | compartment | EC | gene rule | PMID
DCTP deaminase | CTP + H+ + H2O -> Ammonium + UTP | cytosol | 3.5.4.13 | WP_014988880.1 | -
ITP:cytidine 5'-phosphotransferase | Cytidine + ITP -> CMP + H+ + IDP | cytosol | 2.7.1.48 | WP_014988341.1 | -
Uridine kinase (ITP:Uridine) | ITP + Uridine -> H+ + IDP + UMP | cytosol | 2.7.1.48 | WP_014988341.1 | -

Genes: WP_014988880.1, WP_014988341.1

Subsystem: Pyrimidine metabolism